Pyridoxine 5'-phosphate biosynthesis in Oceanisphaera avium

Class: Cofactor biosynthesis. Proteins placed by automatic annotation (unreviewed entries).

Sub-pathway: pyridoxine 5'-phosphate from D-erythrose 4-phosphate
Step 1 of 5: erythrose-4-phosphate dehydrogenase (EC 1.2.1.72). Genes: epd (CBP12_01215, A0A1Y0CVM9)
  D-erythrose 4-phosphate + NAD(+) + H2O = 4-phospho-D-erythronate + NADH + 2 H(+) [RHEA:12056]
Step 2 of 5: 4-phosphoerythronate dehydrogenase (EC 1.1.1.290). Genes: pdxB (CBP12_04170, A0A1Y0CX85)
  4-phospho-D-erythronate + NAD(+) = (R)-3-hydroxy-2-oxo-4-phosphooxybutanoate + NADH + H(+) [RHEA:18829]
Step 3 of 5: phosphoserine transaminase (EC 2.6.1.52). Genes: serC (CBP12_01870, A0A1Y0CUN0)
  4-(phosphooxy)-L-threonine + 2-oxoglutarate = (R)-3-hydroxy-2-oxo-4-phosphooxybutanoate + L-glutamate [RHEA:16573]
  O-phospho-L-serine + 2-oxoglutarate = 3-phosphooxypyruvate + L-glutamate [RHEA:14329]
Step 4 of 5: 4-hydroxythreonine-4-phosphate dehydrogenase (EC 1.1.1.262). Genes: pdxA (CBP12_07065, A0A1Y0CYG7)
  4-(phosphooxy)-L-threonine + NAD(+) = 3-amino-2-oxopropyl phosphate + CO2 + NADH [RHEA:32275]
Step 5 of 5: pyridoxine 5'-phosphate synthase (EC 2.6.99.2). Genes: pdxJ (CBP12_07950, A0A1Y0CYV2)
  3-amino-2-oxopropyl phosphate + 1-deoxy-D-xylulose 5-phosphate = pyridoxine 5'-phosphate + phosphate + 2 H2O + H(+) [RHEA:15265]
